Organism: Pisolithus tinctorius Marx 270. Proteins placed by automatic annotation (unreviewed entries).

Sub-pathway: lanosterol from farnesyl diphosphate
Step 1 of 3: squalene synthase (EC 2.5.1.21). Genes: M404DRAFT_997713 (A0A0C3JEL9)
  2 (2E,6E)-farnesyl diphosphate + NADPH + H(+) = squalene + 2 diphosphate + NADP(+) [RHEA:32295]
  2 (2E,6E)-farnesyl diphosphate + NADH + H(+) = squalene + 2 diphosphate + NAD(+) [RHEA:32299]
Step 2 of 3: squalene monooxygenase (EC 1.14.14.17). Genes: M404DRAFT_932500 (A0A0C3NLX1), M404DRAFT_23471 (A0A0C3P3J0)
  squalene + reduced [NADPH--hemoprotein reductase] + O2 = (S)-2,3-epoxysqualene + oxidized [NADPH--hemoprotein reductase] + H2O + H(+) [RHEA:25282]

Pathway: lanosterol biosynthesis (terpene metabolism) in Pisolithus tinctorius Marx 270.
